Organism: Sorghum bicolor
Source: MapMan bin assignment (PLAZA 5.0)

Chromatin condensation (10):
LOC8061517, LOC8062268, LOC8064189, LOC8064494, LOC8066341, LOC8072251, LOC8074969, LOC8078694, LOC8080125, Sobic.001G192250

Chromosome segregation (22):
LOC110433823 LOC8054912 LOC8055358 LOC8058036 LOC8063747 LOC8067321 LOC8068154 LOC8069531 LOC8075341 LOC8075865 LOC8078058 LOC8079710 LOC8080153 LOC8080163 LOC8080726 LOC8082174 LOC8083184 LOC8084643 LOC8085885 LOC8086190 Sobic.001G016201 Sobic.007G177901

Metaphase to anaphase transition (18):
LOC110434575, LOC8060563, LOC8077965, LOC8080373, LOC8055432, LOC8082701, LOC8054623, LOC8061096, LOC8061339, LOC8070583, LOC8078673, LOC8065577, LOC8078876, LOC8073960, LOC8075981, LOC8081092, LOC8054646, LOC110436328

Sister chromatid separation (35):
LOC8070526, LOC8054300, LOC8075210, LOC8071467, LOC8086211, LOC8060988, LOC8055822, LOC8063407, LOC8077487, LOC8069257, LOC8056111, LOC8071443, LOC8065809, LOC8065304, LOC8064731, LOC8070716, LOC8078427, LOC8056915, LOC8073293, LOC8055633, LOC8066696, LOC8069436, LOC8075886, LOC8082041, LOC8073290,
LOC8076109, LOC8063123, LOC8073686, LOC8061593, LOC8054523, LOC8060213, LOC8068387, LOC8059675, LOC8071620, LOC8073776

Meiotic recombination (82):
LOC110430882, LOC110431030, LOC110433489, LOC110434196, LOC110434628, LOC110435018, LOC110436384, LOC110437599, LOC8054165, LOC8054433, LOC8054785, LOC8054867, LOC8056059, LOC8056064, LOC8056246, LOC8056889, LOC8057544, LOC8057829, LOC8058718, LOC8058732, LOC8060007, LOC8060664, LOC8061254, LOC8062461, LOC8062915,
LOC8063473, LOC8064314, LOC8065305, LOC8065600, LOC8066392, LOC8067124, LOC8067462, LOC8067645, LOC8068402, LOC8068481, LOC8068669, LOC8068670, LOC8068904, LOC8069680, LOC8070327, LOC8070742, LOC8070847, LOC8070911, LOC8070976, LOC8071400, LOC8071493, LOC8072470, LOC8073596, LOC8073809, LOC8074073,
LOC8075297, LOC8075866, LOC8076162, LOC8076597, LOC8077207, LOC8077226, LOC8078030, LOC8078314, LOC8078888, LOC8079542, LOC8079660, LOC8079734, LOC8079970, LOC8080575, LOC8080688, LOC8081327, LOC8081545, LOC8081933, LOC8082142, LOC8083185, LOC8085188, LOC8085804, LOC8086154, LOC8086420, Sobic.001G152100,
Sobic.001G415800, Sobic.002G138900, Sobic.002G265001, Sobic.006G042000, Sobic.009G012400, Sobic.010G025100, Sobic.010G164300

MapMan bin: Cell cycle organisation > mitosis and meiosis
Identifier: 13.3
Parent bin: Cell cycle organisation
Child terms with annotated genes: Cell cycle organisation > mitosis and meiosis > chromatin condensation (10); Cell cycle organisation > mitosis and meiosis > chromosome segregation (22); Cell cycle organisation > mitosis and meiosis > metaphase to anaphase transition (18); Cell cycle organisation > mitosis and meiosis > sister chromatid separation (35); Cell cycle organisation > mitosis and meiosis > meiotic recombination (82)
